# DNA damage response > homologous recombination repair (HR) > DNA resection MRE11-RAD50-NBS1 (MRN) complex

Organism: Cenchrus purpureus
Source: MapMan bin assignment (PLAZA 5.0)

DNA damage response > homologous recombination repair (HR) > DNA resection MRE11-RAD50-NBS1 (MRN) complex > component MRE11 (4):
- GWHGAORA012929
- GWHGAORA021154
- GWHGAORA021188
- GWHGAORA063308

DNA damage response > homologous recombination repair (HR) > DNA resection MRE11-RAD50-NBS1 (MRN) complex > component RAD50 (1):
GWHGAORA023750

DNA damage response > homologous recombination repair (HR) > DNA resection MRE11-RAD50-NBS1 (MRN) complex > component NBS1 (3):
- GWHGAORA018370
- GWHGAORA018384
- GWHGAORA052212

Identifier: 14.3.3
Parent bin: DNA damage response > homologous recombination repair (HR)
Child terms with annotated genes: DNA damage response > homologous recombination repair (HR) > DNA resection MRE11-RAD50-NBS1 (MRN) complex > component MRE11 (4); DNA damage response > homologous recombination repair (HR) > DNA resection MRE11-RAD50-NBS1 (MRN) complex > component RAD50 (1); DNA damage response > homologous recombination repair (HR) > DNA resection MRE11-RAD50-NBS1 (MRN) complex > component NBS1 (3)
